Nckap1l
Organism: Mus musculus (translated from human by orthology)
Evidence: text mining, prediction, high-throughput screens or automatic expansion of pathway diagrams; not curated as such by hand
Identifier: Q8K1X4
Protein name: Nck-associated protein 1-like

Text-mined or predicted regulation:
- Transcription factors without a cited paper, each regulates transcription of Nckap1l: Cebpb, Hdac2, Nanog [ENCODE-distal]; Ctcf, E2f1, Egr1, Ets1, Fos, Foxa1 [PAZAR, DoRothEA confidence D]; Satb1 [ReMap, DoRothEA confidence D]; Spi1 [ARACNe-GTEx, ENCODE-distal, ENCODE-proximal, JASPAR, PAZAR, DoRothEA confidence B]